Organism: Homo sapiens

Components:
- NT5DC3 (5'-nucleotidase domain-containing protein 3, UniProt Q86UY8)
- KLHDC9 (Kelch domain-containing protein 9, UniProt Q8NEP7)
- NT5DC2 (5'-nucleotidase domain-containing protein 2, UniProt Q9H857)

hu.MAP: huMAP3_14553.1
Evidence: machine learning method evidence used in automatic assertion (ECO:0008004)

Complex: Predicted complex KLHDC9-NT5DC2-NT5DC3
Complex Portal accession: CPX-15351